Organism: Thiobacillus denitrificans ATCC 25259. Proteins placed by automatic annotation (unreviewed entries).

Sub-pathway: D-ribulose 5-phosphate from D-glucose 6-phosphate (oxidative stage)
Step 1 of 3: glucose-6-phosphate dehydrogenase (NADP(+)) (EC 1.1.1.49); glucose-6-phosphate dehydrogenase [NAD(P)(+)] (EC 1.1.1.363). Genes: zwf (Tbd_2122, Q3SH14)
  D-glucose 6-phosphate + NADP(+) = 6-phospho-D-glucono-1,5-lactone + NADPH + H(+) [RHEA:15841]
Step 2 of 3: 6-phosphogluconolactonase (EC 3.1.1.31). Genes: pgl (Tbd_2121, Q3SH15)
  6-phospho-D-glucono-1,5-lactone + H2O = 6-phospho-D-gluconate + H(+) [RHEA:12556]

Not placed at a step:
Other members. Genes: Tbd_2123 (Q3SH13)

Pathway: pentose phosphate pathway (carbohydrate degradation) in Thiobacillus denitrificans ATCC 25259.
